Organism: Acinetobacter genomosp. 33YU. Proteins placed by automatic annotation (unreviewed entries).

Sub-pathway: lipid IV(A) from (3R)-3-hydroxytetradecanoyl-[acyl-carrier-protein] and UDP-N-acetyl-alpha-D-glucosamine
Step 1 of 6: acyl-[acyl-carrier-protein]--UDP-N-acetylglucosamine O-acyltransferase (EC 2.3.1.129). Genes: lpxA (AC058_09800, A0A1V2UW30)
  a (3R)-hydroxyacyl-[ACP] + UDP-N-acetyl-alpha-D-glucosamine = a UDP-3-O-[(3R)-3-hydroxyacyl]-N-acetyl-alpha-D-glucosamine + holo-[ACP] [RHEA:67812]
Step 2 of 6: UDP-3-O-acyl-N-acetylglucosamine deacetylase (EC 3.5.1.108). Genes: lpxC (AC058_05735, A0A1V2UTT0)
  a UDP-3-O-[(3R)-3-hydroxyacyl]-N-acetyl-alpha-D-glucosamine + H2O = a UDP-3-O-[(3R)-3-hydroxyacyl]-alpha-D-glucosamine + acetate [RHEA:67816]
Step 4 of 6: UDP-2,3-diacylglucosamine diphosphatase (EC 3.6.1.54). Genes: lpxH (AC058_10500, A0A1V2UWE0)
  UDP-2-N,3-O-bis[(3R)-3-hydroxytetradecanoyl]-alpha-D-glucosamine + H2O = 2-N,3-O-bis[(3R)-3-hydroxytetradecanoyl]-alpha-D-glucosaminyl 1-phosphate + UMP + 2 H(+) [RHEA:25213]
Step 6 of 6: tetraacyldisaccharide 4'-kinase (EC 2.7.1.130). Genes: lpxK (AC058_02870, A0A1V2V397)
  a lipid A disaccharide + ATP = a lipid IVA + ADP + H(+) [RHEA:67840]

Pathway: lipid IV(A) biosynthesis (glycolipid biosynthesis) in Acinetobacter genomosp. 33YU.
